Organism: Saccharum spontaneum
Source: MapMan bin assignment (PLAZA 5.0)

Transacting siRNA pathway (8):
Sspon.04G0032020-1C Sspon.04G0032020-2D Sspon.05G0024640-1B Sspon.05G0024640-2C Sspon.07G0008630-1A Sspon.07G0008630-2B Sspon.08G0019290-1B Sspon.08G0019290-2D

MiRNA pathway (59):
Sspon.01G0001230-1A, Sspon.01G0001230-2C, Sspon.01G0001230-3D, Sspon.01G0004770-2C, Sspon.01G0004770-3D, Sspon.01G0016540-1A, Sspon.01G0016540-1P, Sspon.01G0016540-2B, Sspon.01G0022850-1A, Sspon.01G0022850-1P, Sspon.01G0022850-2B, Sspon.01G0022850-3C, Sspon.01G0022850-4D, Sspon.01G0041920-1B, Sspon.03G0002800-2C, Sspon.03G0014290-2B, Sspon.03G0039860-1C, Sspon.04G0019990-1A, Sspon.04G0019990-3D, Sspon.04G0022250-1B, Sspon.04G0022250-2C, Sspon.05G0002200-1A, Sspon.05G0002200-2B, Sspon.05G0002200-3D, Sspon.05G0005190-1A,
Sspon.05G0005190-3D, Sspon.05G0021380-1P, Sspon.05G0021380-2B, Sspon.05G0021380-3C, Sspon.05G0021380-4D, Sspon.05G0028040-1B, Sspon.06G0002300-1A, Sspon.06G0002300-1P, Sspon.06G0002300-2C, Sspon.07G0007210-1A, Sspon.07G0007210-3D, Sspon.07G0009920-1A, Sspon.07G0009920-2B, Sspon.07G0009920-3C, Sspon.07G0009920-4D, Sspon.07G0016240-2C, Sspon.07G0022370-1B, Sspon.07G0022370-1P, Sspon.07G0022370-1T, Sspon.08G0000380-1A, Sspon.08G0000380-2B, Sspon.08G0000380-3C, Sspon.08G0002350-1A, Sspon.08G0002350-1P, Sspon.08G0002350-2C,
Sspon.08G0006580-1A, Sspon.08G0006580-3C, Sspon.08G0011560-1A, Sspon.08G0011560-2B, Sspon.08G0011560-3D, Sspon.08G0017960-1B, Sspon.08G0017960-2D, Sspon.08G0026900-1C, Sspon.08G0026900-2D

MiRNA/siRNA methyltransferase (4):
Sspon.02G0026620-1A, Sspon.02G0026620-2B, Sspon.02G0026620-3C, Sspon.02G0026620-4D

MapMan bin: RNA processing > mRNA silencing
Identifier: 16.9
Parent bin: RNA processing
Child terms with annotated genes: RNA processing > mRNA silencing > transacting siRNA pathway (8); RNA processing > mRNA silencing > miRNA pathway (59); RNA processing > mRNA silencing > miRNA/siRNA methyltransferase (HEN1) (4)
